Pathway: Fatty acid degradation - Borrelia turcica
KEGG pathway btur00071
Organism: Borrelia turcica (Prokaryotes > Bacteria > Spirochaetota > Borrelia)
Genes are placed on KEGG's reference pathway by orthology. The organism may not use every step.
Class: Metabolism > Lipid metabolism

[Reactions]
  3-Oxohexanoyl-CoA <=> Butanoyl-CoA + Acetyl-CoA. Acetyl-CoA + Butanoyl-CoA <=> CoA + 3-Oxohexanoyl-CoA (R01177, EC 2.3.1.9). Catalysed by acetyl-CoA C-acetyltransferase: DB313_00560.
  Acetoacetyl-CoA <=> Acetyl-CoA. 2 Acetyl-CoA <=> CoA + Acetoacetyl-CoA (R00238, EC 2.3.1.9). Catalysed by acetyl-CoA C-acetyltransferase: DB313_00560.
  Hexadecanoic acid <=> Palmitoyl-CoA. ATP + Hexadecanoic acid + CoA <=> AMP + Palmitoyl-CoA + Diphosphate (R01280, EC 6.2.1.3). Catalysed by long-chain-fatty-acid---CoA ligase: DB313_00700, DB313_03095.

[Modules complete in this genome]
  beta-Oxidation, acyl-CoA synthesis (M00086)
